Organism: Glycine max
Source: MapMan bin assignment (PLAZA 5.0)

Genes assigned to this bin (6):
LOC100791620, LOC100782628, LOC100305769, LOC100788883, LOC100810011, LOC100500544

MapMan bin: Vesicle trafficking > post-Golgi trafficking > vesicle tethering > RAB5-RAB7-dependent pathway > small GTPase (RAB5)
Identifier: 22.3.4.5.1
Parent bin: Vesicle trafficking > post-Golgi trafficking > vesicle tethering > RAB5-RAB7-dependent pathway
